Primary bile acid biosynthesis in unclassified Lachnoclostridium (metagenomic species pangenome msp_0056)
Subsystem of Gut microbiome atlas model msp_0056, a genome-scale metabolic model of unclassified Lachnoclostridium (metagenomic species pangenome msp_0056). It holds 8 reactions.
The model file names no subsystems; reactions are grouped by the subsystem or pathway that their identifiers have in BiGG, VMH, KEGG or MetaCyc, so a group may be only a fragment of its pathway.

1. Taurocholate amidohydrolase, EC 3.5.1.24
   H2O + Taurocholate <=> Taurine + Cholate  (cytosol)

2. chenodeoxycholoyltaurine amidohydrolase, EC 3.5.1.24, 3.5.1.74
   H2O + Taurochenodeoxycholate <=> Taurine + Chenodiol  (cytosol)

3. Glycochenodeoxycholate amidohydrolase, EC 3.5.1.24
   H2O + Glycochenodeoxycholate <=> Glycine + Chenodiol  (cytosol)

4. Glycocholate amidohydrolase, EC 3.5.1.24
   H2O + Glycocholate <=> Glycine + Cholate  (cytosol)

5. 3alpha,7alpha-Dihydroxy-5beta-cholestane:NAD+ oxidoreductase, EC 1.1.1.50, 1.1.1.53
   NADH + H+ + 7alpha-Hydroxy-5beta-cholestan-3-one => NAD + 5beta-Cholestane-3alpha,7alpha-diol  (cytosol)

6. 3alpha,7alpha-Dihydroxy-5beta-cholestane:NADP+ oxidoreductase, EC 1.1.1.50, 1.1.1.53
   NADPH + H+ + 7alpha-Hydroxy-5beta-cholestan-3-one => NADP + 5beta-Cholestane-3alpha,7alpha-diol  (cytosol)

7. 3alpha,7alpha,12alpha-Trihydroxy-5beta-cholestane:NAD+, EC 1.1.1.50, 1.1.1.53
   NADH + H+ + 7alpha,12alpha-Dihydroxy-5beta-cholestan-3-one => NAD + 3alpha,7alpha,12alpha-Trihydroxycoprostane  (cytosol)

8. 3alpha,7alpha,12alpha-Trihydroxy-5beta-cholestane:NADP+, EC 1.1.1.50, 1.1.1.53
   NADPH + H+ + 7alpha,12alpha-Dihydroxy-5beta-cholestan-3-one => NADP + 3alpha,7alpha,12alpha-Trihydroxycoprostane  (cytosol)